Disease: dilated cardiomyopathy 1W
Species: Mus musculus
Database: Rat Genome Database disease ontology annotations
Description: A dilated cardiomyopathy that has material basis in mutation in the VCL gene on chromosome 10q22.2.
Identifier: DOID:0110446
Synonyms: CMD1W
Parent terms: is a monogenic disease; is a dilated cardiomyopathy
Evidence codes: ISO sequence orthology

Genes annotated directly (1):
- Vcl (vinculin): ISO from CTD; ISO from OMIM; ISO from ClinVar PMID:11815424
